Organism: Aeromicrobium fastidiosum. Proteins placed by automatic annotation (unreviewed entries).

Member: glycine hydroxymethyltransferase (EC 2.1.2.1). Genes: glyA (ESP62_004075, A0A641ATJ5)
  (6R)-5,10-methylene-5,6,7,8-tetrahydrofolate + glycine + H2O = (6S)-5,6,7,8-tetrahydrofolate + L-serine [RHEA:15481]
Member: methylenetetrahydrofolate reductase (NADH) (EC 1.5.1.54); methylenetetrahydrofolate reductase [NAD(P)H] (EC 1.5.1.20). Genes: metF (ESP62_010040, A0A641AQJ1)
  (6S)-5-methyl-5,6,7,8-tetrahydrofolate + NAD(+) = (6R)-5,10-methylene-5,6,7,8-tetrahydrofolate + NADH + H(+) [RHEA:19821]
Member: methylenetetrahydrofolate dehydrogenase (NADP(+)) (EC 1.5.1.5); methenyltetrahydrofolate cyclohydrolase (EC 3.5.4.9). Genes: folD (ESP62_014525, A0A641AKX5)
  (6R)-5,10-methylene-5,6,7,8-tetrahydrofolate + NADP(+) = (6R)-5,10-methenyltetrahydrofolate + NADPH [RHEA:22812]
  (6R)-5,10-methenyltetrahydrofolate + H2O = (6R)-10-formyltetrahydrofolate + H(+) [RHEA:23700]
Member: methenyltetrahydrofolate cyclohydrolase (EC 3.5.4.9); methylenetetrahydrofolate dehydrogenase (NADP(+)) (EC 1.5.1.5). Genes: folD (ESP62_005260, A0A641AR51)
  (6R)-5,10-methenyltetrahydrofolate + H2O = (6R)-10-formyltetrahydrofolate + H(+) [RHEA:23700]
  (6R)-5,10-methylene-5,6,7,8-tetrahydrofolate + NADP(+) = (6R)-5,10-methenyltetrahydrofolate + NADPH [RHEA:22812]

Pathway: tetrahydrofolate interconversion (one-carbon metabolism) in Aeromicrobium fastidiosum.
